AGORA2 Bacteroides faecis ERR1022362: CoA synthesis
Organism: Bacteroides faecis ERR1022362
10 reactions and 8 genes.

- apoprotein + CoA -> acyl carrier protein + H+ + adenosine 3,5-bismonophosphate(4-) in the cytosol. acyl-carrier protein synthase (EC 2.7.8.7), no gene assigned. MetaNetX MNXR81542.
- 3-methyl-2-oxobutanoate + H2O + 5,10-Methylenetetrahydrofolate -> 2-Dehydropantoate + 5,6,7,8-Tetrahydrofolate in the cytosol. 3-methyl-2-oxobutanoate hydroxymethyltransferase (EC 2.1.2.11), encoded by ERR1022362.contigs.RAST.CDS.2977. MetaNetX MNXR3626.
- 2-Dehydropantoate + H+ + NADPH <-> NADP+ + (R)-Pantoate in the cytosol. 2 dehydropantoate 2 reductase (EC 1.1.1.169), encoded by ERR1022362.contigs.RAST.CDS.330 or ERR1022362.contigs.RAST.CDS.3197. MetaNetX MNXR1788.
- beta-alanine + ATP + (R)-Pantoate -> AMP + H+ + (R)-Pantothenate + Diphosphate in the cytosol. pantothenate synthase (EC 6.3.2.1), encoded by ERR1022362.contigs.RAST.CDS.1964. MetaNetX MNXR4088.
- ATP + (R)-Pantothenate -> D-4-Phosphopantothenate + ADP + H+ in the cytosol. Pantothenate Kinase (EC 2.7.1.33), encoded by ERR1022362.contigs.RAST.CDS.1855. Rhea 16376; KEGG R03018; MetaNetX MNXR103050.
- D-4-Phosphopantothenate + ATP + L-cysteine -> N-((R)-4-Phosphopantothenoyl)-L-cysteine + AMP + H+ + Diphosphate in the cytosol. Phosphopantothenate-Cysteine Ligase (EC 6.3.2.-, 6.3.2.5), encoded by ERR1022362.contigs.RAST.CDS.3732. Rhea 25159; KEGG R04230; MetaNetX MNXR103120.
- N-((R)-4-Phosphopantothenoyl)-L-cysteine + H+ -> CO2 + Pantetheine 4-phosphate in the cytosol. Phosphopantothenoylcysteine Decarboxylase (EC 4.1.1.36), encoded by ERR1022362.contigs.RAST.CDS.3732 and ERR1022362.contigs.RAST.CDS.3732. Rhea 16796; KEGG R03269; MetaNetX MNXR103098.
- ATP + H+ + Pantetheine 4-phosphate -> Dephospho-CoA + Diphosphate in the cytosol. Phosphopantetheine Adenylyltransferase (Ec 2.7.7.3), encoded by ERR1022362.contigs.RAST.CDS.446. MetaNetX MNXR4514.
- ATP + Dephospho-CoA -> ADP + CoA + H+ in the cytosol. Dephospho Coenzyme A Kinase (EC 2.7.1.24), encoded by ERR1022362.contigs.RAST.CDS.2880. Rhea 18248; KEGG R00130; MetaNetX MNXR97762.
- D-4-Phosphopantothenate + CTP + L-cysteine -> N-((R)-4-Phosphopantothenoyl)-L-cysteine + CMP + H+ + Diphosphate in the cytosol. (R)-4-Phosphopantothenate:L-Cysteine Ligase Ec:6.3.2.5, encoded by ERR1022362.contigs.RAST.CDS.3732. MetaNetX MNXR4400.